Folate transport and metabolism - Paraglaciecola psychrophila
KEGG pathway gps04981
Organism: Paraglaciecola psychrophila (Prokaryotes > Bacteria > other Gammaproteobacteria > Paraglaciecola)
Derived from the reference map by orthology, which does not show that the pathway is active here.
Class: Organismal Systems > Digestive system

[Genes]
- C427_0937: hypothetical protein [K01934; EC 6.3.3.2]
- C427_4961: dihydrofolate reductase [K00287; EC 1.5.1.3]
- C427_3883: glycine hydroxymethyltransferase [K00600; EC 2.1.2.1]
- thyA (C427_4942): thymidylate synthase [K00560; EC 2.1.1.45]
- C427_3639: methionine synthase [K00548; EC 2.1.1.13]
